CTP biosynthesis via de novo pathway in Thiomonas bhubaneswarensis

Class: Pyrimidine metabolism. Proteins placed by automatic annotation (unreviewed entries).

Sub-pathway: UDP from UMP (UMPK route)
Step 1 of 1: UMP kinase (EC 2.7.4.22). Genes: pyrH (Ga0061069_107180, A0A0K6I6D7)
  UMP + ATP = UDP + ADP [RHEA:24400]

Sub-pathway: CTP from UDP
Step 2 of 2: CTP synthase (glutamine hydrolyzing) (EC 6.3.4.2). Genes: pyrG (Ga0061069_106163, A0A0K6I3V6)
  UTP + L-glutamine + ATP + H2O = CTP + L-glutamate + ADP + phosphate + 2 H(+) [RHEA:26426]
  UTP + NH4(+) + ATP = CTP + ADP + phosphate + 2 H(+) [RHEA:16597]
  L-glutamine + H2O = L-glutamate + NH4(+) [RHEA:15889]
